Hydrolases: acting on ester bonds (EC 3.1) in the metabolic network rhea_COXBU of Coxiella burnetii (strain RSA 493 / Nine Mile phase I)

- peptidyl-tRNA hydrolase: a tRNA + an N-acyl-L-amino acid <=> an N-acyl-L-alpha-aminoacyl-tRNA + H2O [generic compartment 1]. Genes: pth. EC 3.1.1.29
- 5'-nucleotidase: a ribonucleoside + phosphate <=> a ribonucleoside 5'-phosphate + H2O [generic compartment 1]. Genes: surE. EC 3.1.3.5
